Organism: Pelagerythrobacter aerophilus. Proteins placed by automatic annotation (unreviewed entries).

Sub-pathway: glycine from L-serine
Step 1 of 1: glycine hydroxymethyltransferase (EC 2.1.2.1). Genes: glyA (D2V04_05605, A0A418NJR5)
  (6R)-5,10-methylene-5,6,7,8-tetrahydrofolate + glycine + H2O = (6S)-5,6,7,8-tetrahydrofolate + L-serine [RHEA:15481]

Pathway: glycine biosynthesis (amino-acid biosynthesis) in Pelagerythrobacter aerophilus.
